L-methionine biosynthesis via de novo pathway in Halorubrum lipolyticum DSM 21995

Class: Amino-acid biosynthesis. Proteins placed by automatic annotation (unreviewed entries).

Sub-pathway: L-homoserine from L-aspartate
Step 1 of 3: aspartate kinase (EC 2.7.2.4). Genes: C469_08755 (M0NT00)
  L-aspartate + ATP = 4-phospho-L-aspartate + ADP [RHEA:23776]

Sub-pathway: O-acetyl-L-homoserine from L-homoserine
Step 1 of 1: homoserine O-acetyltransferase (EC 2.3.1.31). Genes: metXA (C469_15263, M0NHQ9)
  L-homoserine + acetyl-CoA = O-acetyl-L-homoserine + CoA [RHEA:13701]

Not placed at a step:
Other members. Genes: metE (C469_11611, M0NNS5), C469_07972 (M0NX81)
